IMP biosynthesis via salvage pathway in Rhizophagus irregularis

Class: Purine metabolism. Proteins placed by automatic annotation (unreviewed entries).

Other members. Genes: RhiirA4_541249 (A0A2I1GAG5)
